Organism: Thalassovita mangrovi. Proteins placed by automatic annotation (unreviewed entries).

Sub-pathway: sn-glycerol 3-phosphate from glycerol
Step 1 of 1: glycerol kinase (EC 2.7.1.30). Genes: glpK (GR167_05655, A0A6L8LJV3)
  glycerol + ATP = sn-glycerol 3-phosphate + ADP + H(+) [RHEA:21644]

Pathway: glycerol degradation via glycerol kinase pathway (polyol metabolism) in Thalassovita mangrovi.
